Photosynthesis > photophosphorylation > photosystem II > photosynthetic acclimation > regulatory phosphorylation > protein kinase (STN8)
Triticum turgidum, MapMan bin assignment (PLAZA 5.0)

Identifier: 1.1.1.5.1.2
Parent bin: Photosynthesis > photophosphorylation > photosystem II > photosynthetic acclimation > regulatory phosphorylation

Genes assigned to this bin (1):
- TRITD1Bv1G170290
